CDP-diacylglycerol biosynthesis in Brenneria rubrifaciens

Class: Phospholipid metabolism. Proteins placed by automatic annotation (unreviewed entries).

Sub-pathway: CDP-diacylglycerol from sn-glycerol 3-phosphate
Step 1 of 3: glycerol-3-phosphate 1-O-acyltransferase (EC 2.3.1.15). Genes: plsB (EH207_02120, A0A4P8QTH3)
  sn-glycerol 3-phosphate + an acyl-CoA = a 1-acyl-sn-glycero-3-phosphate + CoA [RHEA:15325]
Step 2 of 3: 1-acylglycerol-3-phosphate O-acyltransferase (EC 2.3.1.51). Genes: EH207_01350 (A0A4V1F9E8)
  a 1-acyl-sn-glycero-3-phosphate + an acyl-CoA = a 1,2-diacyl-sn-glycero-3-phosphate + CoA [RHEA:19709]
Step 3 of 3: phosphatidate cytidylyltransferase (EC 2.7.7.41). Genes: EH207_03775 (A0A4P8QLF0)
  a 1,2-diacyl-sn-glycero-3-phosphate + CTP + H(+) = a CDP-1,2-diacyl-sn-glycerol + diphosphate [RHEA:16229]
